MapMan bin: RNA processing > organelle machinery > RNA modification > C-to-U RNA editing > PPR-type RNA editing factor activities > RNA editing factor (MEF8-group)
Species: Citrus clementina
Database: MapMan bin assignment (PLAZA 5.0)
Identifier: 16.11.3.3.4.6
Parent bin: RNA processing > organelle machinery > RNA modification > C-to-U RNA editing > PPR-type RNA editing factor activities

Genes assigned to this bin (2):
- LOC18055623 (pentatricopeptide repeat-containing protein At2g15690, mitochondrial)
- LOC18054933 (pentatricopeptide repeat-containing protein At4g32450, mitochondrial)
